DNA replication in Flexilinea flocculi

Class: Genetic information processing. Proteins placed by automatic annotation (unreviewed entries).

Member: ribonucleoside-diphosphate reductase (EC 1.17.4.1). Genes: ATC1_11317 (A0A0K8P9Q0)
  a 2'-deoxyribonucleoside 5'-diphosphate + [thioredoxin]-disulfide + H2O = a ribonucleoside 5'-diphosphate + [thioredoxin]-dithiol [RHEA:23252]
